Type II secretion/Type IV pili in Candidatus Nealsonbacteria bacterium DGGOD1a

Genome GCA_022530585.1 (Other_Bacteria); 11 of 27 orthologous groups present.

- FimT, Type IV pilus assembly protein FimT or FimU (COG4970): L7H18_01095 (UMX48124.1, 193 aa), L7H18_03460 (UMX47483.1, 164 aa)
- GspE, Type II secretion system/type IV pilus assembly ATPase GspE/PulE/PilB (COG2804): L7H18_00045 (UMX47931.1, 442 aa), L7H18_00735 (UMX48055.1, 593 aa), L7H18_01040 (UMX48113.1, 586 aa), L7H18_03470 (UMX47485.1, 403 aa)
- GspF, Type II secretion system/type IV pilus membrane platform protein GspF/PulF/PilC (COG1459): L7H18_00775 (UMX48063.1, 408 aa), L7H18_01055 (UMX48116.1, 401 aa), L7H18_03465 (UMX47484.1, 442 aa)
- GspL, Type II secretion system/type IV pilus alignment protein GspL/PulL/PilM (COG4972): L7H18_00795 (UMX48067.1, 403 aa), L7H18_01020 (UMX48109.1, 365 aa)
- GspM, Type II secretion system/type IV pilus alignment protein GspM/PulM/PilN (COG3166): L7H18_00800 (UMX48068.1, 176 aa)
- GspO, Type II secretion system/type IV prepilin peptidase GspO/PulO/PilD (COG1989): L7H18_01090 (UMX48123.1, 279 aa)
- GspO, Type II secretion system/type IV prepilin peptidase GspO/PulO/PilD (COG2165): L7H18_00285 (UMX47971.1, 202 aa), L7H18_00295 (UMX47973.1, 183 aa), L7H18_00780 (UMX48064.1, 590 aa), L7H18_00785 (UMX48065.1, 371 aa), L7H18_01065 (UMX48118.1, 171 aa), L7H18_01070 (UMX48119.1, 156 aa), L7H18_03440 (UMX47479.1, 169 aa), L7H18_03450 (UMX47481.1, 131 aa), L7H18_03455 (UMX47482.1, 502 aa)
- PilO, Type II secretion system/type IV pilus alignment protein PilO (COG3167): L7H18_00805 (UMX48069.1, 184 aa), L7H18_01030 (UMX48111.1, 209 aa)
- PilT, Type IV pilus retraction ATPase PilT/PilU (COG2805): L7H18_01050 (UMX48115.1, 353 aa)
- PilV, Type IV pilus minor pilin/pseudopilin PilV (COG4967): L7H18_01100 (UMX48125.1, 186 aa)
- PilW, Type IV pilus minor pilin/pseudopilin PilW (COG4966): L7H18_00700 (UMX48050.1, 219 aa)
Not found in this genome: EpsS (COG6003), GspC (COG3031), GspD (COG1450), GspN (COG6001), GspS (COG6002), ComE (COG4796), PulJ (COG4795), FimV (COG3170), PilA (COG4969), PilE (COG4968), PilF (COG3063), PilJ (COG6004), PilX (COG4726), PilY1 (COG3419), PilX2 (COG6006), PilY2 (COG6005)
